# Chloroalkane and chloroalkene degradation - Kozakia baliensis
KEGG pathway kba00625
Organism: Kozakia baliensis (Prokaryotes > Bacteria > Alphaproteobacteria > Kozakia)
The steps and any description are KEGG's general ones. This genome's genes are matched to them by orthology.
Only part of this genome's gene assignments is listed here.
Class: Metabolism > Xenobiotics biodegradation and metabolism

Reactions:
  Formaldehyde => Formate. Formaldehyde + NAD+ + H2O <=> Formate + NADH + H+ (R00604, EC 1.2.1.46). Catalysed by glutathione-independent formaldehyde dehydrogenase: A0U89_14535, A0U89_15330.
  trans-3-Chloro-2-propene-1-ol => trans-3-Chloroallyl aldehyde. trans-3-Chloro-2-propene-1-ol + NAD+ <=> trans-3-Chloroallyl aldehyde + NADH + H+ (R05233, EC 1.1.1.1). Catalysed by S-(hydroxymethyl)glutathione dehydrogenase / alcohol dehydrogenase: A0U89_04550; alcohol dehydrogenase, propanol-preferring: A0U89_00705, A0U89_12945.
  cis-3-Chloro-2-propene-1-ol => cis-3-Chloroallyl aldehyde. cis-3-Chloro-2-propene-1-ol + NAD+ <=> cis-3-Chloroallyl aldehyde + NADH + H+ (R05234, EC 1.1.1.1). Catalysed by S-(hydroxymethyl)glutathione dehydrogenase / alcohol dehydrogenase: A0U89_04550; alcohol dehydrogenase, propanol-preferring: A0U89_00705, A0U89_12945.
